Glycine, serine and threonine metabolism in Ectothiorhodosinus mongolicus M9
Subsystem of EMBL GEMs Ectothiorhodosinus mongolicus M9, a genome-scale metabolic model of Ectothiorhodosinus mongolicus M9. It holds 3 reactions and 3 genes.
The model file names no subsystems; reactions are grouped by the subsystem or pathway that their identifiers have in BiGG, VMH, KEGG or MetaCyc, so a group may be only a fragment of its pathway.

reaction | equation | compartment | EC | gene rule | PMID
BETALDHx: Betaine-aldehyde dehydrogenase | Betaine aldehyde + H2O + Nicotinamide adenine dinucleotide → Glycine betaine + 2 H+ + Nicotinamide adenine dinucleotide - reduced | cytosol | 1.2.1.8 | WP_076756283.1 or WP_076756291.1 | -
LPD5: Dihydrolipoamide dehydrogenase | Nicotinamide adenine dinucleotide + Dihydrolipoyl carrier protein LarG → H+ + Nicotinamide adenine dinucleotide - reduced + Lipoyl carrier protein LarG | cytosol | - | - | -
SER_AL: SER AL | L-Serine → H+ + Pyruvate + Ammonia | cytosol | 4.3.1.19 | WP_076754841.1 | -

Genes: WP_076756283.1, WP_076756291.1, WP_076754841.1